A KEGG organism pathway
Organism: Mannheimia pernigra 17CN0883 (Prokaryotes > Bacteria > other Gammaproteobacteria > Mannheimia)
Genes are placed on KEGG's reference pathway by orthology. The organism may not use every step.

## Interactions and regulation (reference wiring, genes placed by orthology)
* luxS is linked to R-THMF (relation type not given).

## Genes
* luxS (HV560_10270): S-ribosylhomocysteine lyase [K07173; EC 4.4.1.21]
* hfq (HV560_00835): RNA chaperone Hfq [K03666]
* trpE (HV560_05295): anthranilate synthase component I [K01657; EC 4.1.3.27]
* HV560_05290: aminodeoxychorismate/anthranilate synthase component II [K01658; EC 4.1.3.27]
* aroG (HV560_07505): 3-deoxy-7-phosphoheptulonate synthase AroG [K01626; EC 2.5.1.54]
* HV560_09945: 3-deoxy-7-phosphoheptulonate synthase [K01626; EC 2.5.1.54]
* HV560_00725: PhzF family phenazine biosynthesis protein [K06998; EC 5.3.3.17]
* HV560_07985: ABC transporter substrate-binding protein [K01999]
* HV560_09155: Ig-like domain-containing protein [K20276]
* fadD (HV560_06400): long-chain-fatty-acid--CoA ligase FadD [K01897; EC 6.2.1.3]
* crp (HV560_01115): cAMP-activated global transcriptional regulator CRP [K10914]
* ribD (HV560_09310): bifunctional diaminohydroxyphosphoribosylaminopyrimidine deaminase/5-amino-6-(5-phosphoribosylamino)uracil reductase RibD [K11752; EC 3.5.4.26, 1.1.1.193]
* HV560_00385: ABC transporter substrate-binding protein [K02035]
* HV560_06070: peptide ABC transporter substrate-binding protein [K02035]
* HV560_06415: ABC transporter substrate-binding protein [K02035]
* HV560_00380: ABC transporter permease [K02033]
* HV560_06420: ABC transporter permease [K02033]
* HV560_00375: ABC transporter permease [K02034]
* HV560_06425: dipeptide/oligopeptide/nickel ABC transporter permease/ATP-binding protein [K02031]
* HV560_00370: ABC transporter ATP-binding protein [K02031]
* HV560_06430: ABC transporter ATP-binding protein [K02032]
* yidC (HV560_01390): membrane protein insertase YidC [K03217]
* secE (HV560_03155): preprotein translocase subunit SecE [K03073]
* secG (HV560_07740): preprotein translocase subunit SecG [K03075]
* secY (HV560_01710): preprotein translocase subunit SecY [K03076]
* yajC (HV560_06300): preprotein translocase subunit YajC [K03210]
* secA (HV560_08920): preprotein translocase subunit SecA [K03070; EC 7.4.2.8]
* ftsY (HV560_05540): signal recognition particle-docking protein FtsY [K03110]
* secB (HV560_03795): protein-export chaperone SecB [K03071]
* ffh (HV560_02990): signal recognition particle protein [K03106; EC 3.6.5.4]

The pathway described above: Quorum sensing - Mannheimia pernigra 17CN0883
KEGG pathway mpeg02024
Class: Cellular Processes > Cellular community - prokaryotes
